Organism: Brassica rapa
Source: MapMan bin assignment (PLAZA 5.0)

Subgroup 1 (11):
BraA01t02941Z BraA01t04126Z BraA03t12922Z BraA03t13736Z BraA05t20277Z BraA06t24375Z BraA08t35065Z BraA09t36403Z BraA09t39503Z BraA10t45346Z BraA10t45348Z

Subgroup 2 (23):
BraA01t00034Z, BraA01t02490Z, BraA01t04326Z, BraA02t05636Z, BraA02t08933Z, BraA03t10369Z, BraA03t11949Z, BraA03t12799Z, BraA03t14879Z, BraA06t24818Z, BraA06t25673Z, BraA06t26546Z, BraA07t31763Z, BraA07t31786Z, BraA08t33963Z, BraA08t34843Z, BraA08t35315Z, BraA09t37427Z, BraA09t41207Z, BraA09t41271Z, BraA10t43949Z, BraA10t43950Z, BraSC256t45930Z

Nucleotide exchange factor (3):
BraA03t12773Z BraA05t22745Z BraA09t40139Z

Nucleotide exchange factor (6):
BraA02t06262Z, BraA02t09130Z, BraA03t10877Z, BraA03t13956Z, BraA09t39954Z, BraA10t44946Z

MapMan bin: Protein homeostasis > protein quality control > cytosolic  Hsp70 chaperone system
Identifier: 19.1.5
Parent bin: Protein homeostasis > protein quality control
Child terms with annotated genes: Protein homeostasis > protein quality control > cytosolic  Hsp70 chaperone system > chaperone (Hsp70) (11); Protein homeostasis > protein quality control > cytosolic  Hsp70 chaperone system > co-chaperone (Hsp40) (23); Protein homeostasis > protein quality control > cytosolic  Hsp70 chaperone system > nucleotide exchange factor (FES1) (3); Protein homeostasis > protein quality control > cytosolic  Hsp70 chaperone system > nucleotide exchange factor (BAG) (6)
